Purine nucleoside salvage in Actinoallomurus bryophytorum

Class: Purine metabolism. Proteins placed by automatic annotation (unreviewed entries).

Member: purine-nucleoside phosphorylase (EC 2.4.2.1). Genes: FB559_1489 (A0A543CFX6)
  a purine D-ribonucleoside + phosphate = a purine nucleobase + alpha-D-ribose 1-phosphate [RHEA:19805]
Member: purine-nucleoside phosphorylase (EC 2.4.2.1). Genes: FB559_3858 (A0A543CMS4)
  a purine 2'-deoxy-D-ribonucleoside + phosphate = a purine nucleobase + 2-deoxy-alpha-D-ribose 1-phosphate [RHEA:36431]
